Thiamine metabolism in Geoglobus ahangari
Subsystem of KBase model GCF_001006045.1, a genome-scale metabolic model of Geoglobus ahangari. It holds 5 reactions and 2 genes.
The model file names no subsystems; reactions are grouped by the subsystem or pathway that their identifiers have in BiGG, VMH, KEGG or MetaCyc, so a group may be only a fragment of its pathway.

- ATP + Toxopyrimidine ⇌ ADP + H+ + 4-Amino-5-phosphomethyl-2-methylpyrimidine in the cytosol. ATP:4-amino-5-hydroxymethyl-2-methylpyrimidine 5-phosphotransferase (EC 2.7.1.49), encoded by GAH_RS00640.
- ATP + H+ + 4-Amino-5-phosphomethyl-2-methylpyrimidine ⇌ ADP + 4-Amino-2-methyl-5-diphosphomethylpyrimidine in the cytosol. ATP:4-amino-2-methyl-5-phosphomethylpyrimidine phosphotransferase (EC 2.7.4.7), encoded by GAH_RS00640.
- 4-Methyl-5--2-phosphoethyl-thiazole + 4-Amino-2-methyl-5-diphosphomethylpyrimidine → PPi + Thiamine phosphate in the cytosol. 2-methyl-4-amino-5-hydroxymethylpyrimidine-diphosphate:4-methyl-5-(2-phosphoethyl)-thiazole 2-methyl-4-aminopyridine-5-methenyltransferase (EC 2.5.1.3), no gene assigned.
- ATP + H+ + Thiamine phosphate ⇌ ADP + TPP in the cytosol. ATP:thiamin-phosphate phosphotransferase (EC 2.7.4.16), encoded by GAH_RS03445.
- Pyruvate + H+ + Glyceraldehyde3-phosphate → CO2 + 1-deoxy-D-xylulose5-phosphate in the cytosol. 1-Deoxy-D-xylulose-5-phosphate pyruvate-lyase (carboxylating) (EC 2.2.1.7), no gene assigned.

Genes: GAH_RS00640, GAH_RS03445